(S)-allantoin degradation in Pseudogulbenkiania ferrooxidans 2002

Class: Nitrogen metabolism. Proteins placed by automatic annotation (unreviewed entries).

Sub-pathway: (S)-ureidoglycolate from allantoate (aminidohydrolase route)
Step 1 of 1: allantoicase (EC 3.5.3.4). Genes: alc (FuraDRAFT_2777, B9Z5Z2)
  allantoate + H2O = (S)-ureidoglycolate + urea [RHEA:11016]

Not placed at a step:
Member: ureidoglycolate lyase (EC 4.3.2.3). Genes: allA (FuraDRAFT_2776, B9Z5Z1)
  (S)-ureidoglycolate = urea + glyoxylate [RHEA:11304]
